Polypeptide chain elongation in Penicillium digitatum PHI26

Class: Protein biosynthesis. Proteins placed by automatic annotation (unreviewed entries).

Member. Genes: PDIG_34780 (K9FWH5)
  ATP + H2O = ADP + phosphate + H(+) [RHEA:13065]
Other members. Genes: MEF1 (PDIG_16410, K9G6X8)
